Phytohormone action > strigolactone > perception and signal transduction > signal transducer (KUF1)
Solanum lycopersicum, MapMan bin assignment (PLAZA 5.0)

Identifier: 11.9.2.4
Parent bin: Phytohormone action > strigolactone > perception and signal transduction

Genes assigned to this bin (3):
- LOC101252431 (F-box/kelch-repeat protein SKIP25-like)
- LOC101263633 (F-box/kelch-repeat protein SKIP25-like)
- Solyc08g005930.1
